Citrate cycle (TCA cycle) - Cervus canadensis (wapiti)
KEGG pathway ccad00020
Organism: Cervus canadensis (wapiti) (Eukaryotes > Animals > Mammals > Artiodactyla)
Projected from a reference pathway through KEGG orthologs, so not all of it need apply to this organism.
Class: Metabolism > Carbohydrate metabolism

Citrate cycle (TCA cycle, Krebs cycle) (module M00009, complete in this genome):
(1) Acetyl-CoA + Oxaloacetate <=> Citrate. Citrate + CoA <=> Acetyl-CoA + H2O + Oxaloacetate (R00351, EC 2.3.3.1). Catalysed by citrate synthase: CS (122427308).
(2) Citrate <=> Isocitrate. Citrate <=> cis-Aconitate + H2O (R01325, EC 4.2.1.3). Catalysed by aconitate hydratase: ACO2 (122423078), 122453014. Then: Isocitrate <=> cis-Aconitate + H2O (R01900, EC 4.2.1.3). Catalysed by aconitate hydratase: ACO2, 122453014. Alternatively: Citrate <=> Isocitrate (R01324, EC 4.2.1.3). Catalysed by aconitate hydratase: ACO2, 122453014.
(3) Isocitrate => 2-Oxoglutarate. Isocitrate + NADP+ <=> Oxalosuccinate + NADPH + H+ (R01899, EC 1.1.1.42). Catalysed by isocitrate dehydrogenase: IDH1 (122426424), IDH2 (122419806). Then: Oxalosuccinate <=> 2-Oxoglutarate + CO2 (R00268, EC 1.1.1.42). Catalysed by isocitrate dehydrogenase: IDH1, IDH2. Alternatively: Isocitrate + NADP+ <=> 2-Oxoglutarate + CO2 + NADPH + H+ (R00267, EC 1.1.1.42). Catalysed by isocitrate dehydrogenase: IDH1, IDH2. Alternatively: Isocitrate + NAD+ <=> 2-Oxoglutarate + CO2 + NADH + H+ (R00709, EC 1.1.1.41). Catalysed by isocitrate dehydrogenase (NAD+): IDH3B (122448118), IDH3G (122434502), IDH3A (122455036).
(4) 2-Oxoglutarate + Enzyme N6-(lipoyl)lysine => [Dihydrolipoyllysine-residue succinyltransferase] S-succinyldihydrolipoyllysine. 2-Oxoglutarate + Thiamin diphosphate <=> 3-Carboxy-1-hydroxypropyl-ThPP + CO2 (R00621, EC 1.2.4.2). Catalysed by 2-oxoglutarate dehydrogenase E1 component: OGDH (122438526), OGDHL (122446627). Then: 3-Carboxy-1-hydroxypropyl-ThPP + Enzyme N6-(lipoyl)lysine <=> [Dihydrolipoyllysine-residue succinyltransferase] S-succinyldihydrolipoyllysine + Thiamin diphosphate (R03316, EC 1.2.4.2). Catalysed by 2-oxoglutarate dehydrogenase E1 component: OGDH, OGDHL. Alternatively: 2-Oxoglutarate + Enzyme N6-(lipoyl)lysine <=> [Dihydrolipoyllysine-residue succinyltransferase] S-succinyldihydrolipoyllysine + CO2 (R01700, EC 1.2.4.2). Catalysed by 2-oxoglutarate dehydrogenase E1 component: OGDH, OGDHL.
(5) [Dihydrolipoyllysine-residue succinyltransferase] S-succinyldihydrolipoyllysine <=> Succinyl-CoA + Enzyme N6-(dihydrolipoyl)lysine. Succinyl-CoA + Enzyme N6-(dihydrolipoyl)lysine <=> CoA + [Dihydrolipoyllysine-residue succinyltransferase] S-succinyldihydrolipoyllysine (R02570, EC 2.3.1.61). Catalysed by 2-oxoglutarate dehydrogenase E2 component (dihydrolipoamide succinyltransferase): DLST (122443863).
(6) Enzyme N6-(dihydrolipoyl)lysine <=> Enzyme N6-(lipoyl)lysine. Enzyme N6-(dihydrolipoyl)lysine + NAD+ <=> Enzyme N6-(lipoyl)lysine + NADH + H+ (R07618, EC 1.8.1.4). Catalysed by dihydrolipoyl dehydrogenase: DLD (122438319).
(7) Succinyl-CoA <=> Succinate. GTP + Succinate + CoA <=> GDP + Orthophosphate + Succinyl-CoA (R00432, EC 6.2.1.4). Catalysed by succinyl-CoA synthetase alpha subunit: SUCLG1 (122441723); succinyl-CoA synthetase beta subunit: SUCLA2 (122447391), SUCLG2 (122425158). Alternatively: ITP + Succinate + CoA <=> IDP + Orthophosphate + Succinyl-CoA (R00727, EC 6.2.1.4). Catalysed by succinyl-CoA synthetase alpha subunit: SUCLG1; succinyl-CoA synthetase beta subunit: SUCLA2, SUCLG2.
(8) Succinate <=> Fumarate. Quinone + Succinate <=> Hydroquinone + Fumarate (R02164, EC 1.3.5.1). Catalysed by succinate dehydrogenase (ubiquinone) flavoprotein subunit: SDHA (122454570); succinate dehydrogenase (ubiquinone) iron-sulfur subunit: SDHB (122426359), 122427289; succinate dehydrogenase (ubiquinone) cytochrome b560 subunit: 122447513, SDHC (122430311), 122453259; succinate dehydrogenase (ubiquinone) membrane anchor subunit: SDHD (122449644), 122453300, 122453299.
(9) Fumarate <=> (S)-Malate. (S)-Malate <=> Fumarate + H2O (R01082, EC 4.2.1.2). Catalysed by fumarate hydratase, class II: FH (122452114).
(10) (S)-Malate <=> Oxaloacetate. (S)-Malate + NAD+ <=> Oxaloacetate + NADH + H+ (R00342, EC 1.1.1.37). Catalysed by malate dehydrogenase: MDH1 (122441825); malate dehydrogenase: MDH2 (122433041).

Pyruvate oxidation, pyruvate => acetyl-CoA (module M00307, complete in this genome):
(1) Pyruvate + Thiamin diphosphate => 2-(alpha-Hydroxyethyl)thiamine diphosphate. Pyruvate + Thiamin diphosphate <=> 2-(alpha-Hydroxyethyl)thiamine diphosphate + CO2 (R00014, EC 1.2.4.1). Catalysed by pyruvate dehydrogenase E1 component subunit alpha: PDHA2 (122422308), 122435300, 122435189; pyruvate dehydrogenase E1 component subunit beta: PDHB (122424316).
(2) 2-(alpha-Hydroxyethyl)thiamine diphosphate + Enzyme N6-(lipoyl)lysine <=> [Dihydrolipoyllysine-residue acetyltransferase] S-acetyldihydrolipoyllysine + Thiamin diphosphate (R03270, EC 1.2.4.1). Catalysed by pyruvate dehydrogenase E1 component subunit alpha: PDHA2, 122435300, 122435189; pyruvate dehydrogenase E1 component subunit beta: PDHB.
(3) [Dihydrolipoyllysine-residue acetyltransferase] S-acetyldihydrolipoyllysine <=> Acetyl-CoA + Enzyme N6-(dihydrolipoyl)lysine. Acetyl-CoA + Enzyme N6-(dihydrolipoyl)lysine <=> CoA + [Dihydrolipoyllysine-residue acetyltransferase] S-acetyldihydrolipoyllysine (R02569, EC 2.3.1.12). Catalysed by pyruvate dehydrogenase E2 component (dihydrolipoyllysine-residue acetyltransferase): DLAT (122449641).
  Alternative to steps 1-3: Pyruvate => Acetyl-CoA. Pyruvate + CoA + NAD+ <=> Acetyl-CoA + CO2 + NADH + H+ (R00209, EC 1.2.1.104). Catalysed by pyruvate dehydrogenase E1 component subunit alpha: PDHA2, 122435300, 122435189; pyruvate dehydrogenase E1 component subunit beta: PDHB; dihydrolipoyl dehydrogenase: DLD; pyruvate dehydrogenase E2 component (dihydrolipoyllysine-residue acetyltransferase): DLAT.
(4) Enzyme N6-(dihydrolipoyl)lysine <=> Enzyme N6-(lipoyl)lysine. Reaction R07618 (DLD), as in step 6 of module M00009.

Further reactions:
  Acetyl-CoA + Oxaloacetate <=> Citrate. ATP + Citrate + CoA <=> ADP + Orthophosphate + Acetyl-CoA + Oxaloacetate (R00352, EC 2.3.3.8). Catalysed by ATP citrate (pro-S)-lyase: ACLY (122441777).
  Oxaloacetate => Phosphoenolpyruvate. GTP + Oxaloacetate <=> GDP + Phosphoenolpyruvate + CO2 (R00431, EC 4.1.1.32). Catalysed by phosphoenolpyruvate carboxykinase (GTP): PCK1 (122448662), PCK2 (122443177).
  Oxaloacetate => Phosphoenolpyruvate. ITP + Oxaloacetate <=> IDP + Phosphoenolpyruvate + CO2 (R00726, EC 4.1.1.32). Catalysed by phosphoenolpyruvate carboxykinase (GTP): PCK1, PCK2.
  Pyruvate => Oxaloacetate. ATP + Pyruvate + HCO3- <=> ADP + Orthophosphate + Oxaloacetate (R00344, EC 6.4.1.1). Catalysed by pyruvate carboxylase: PC (122430503).

Other genes on the map:
  PDHX (122449584): pyruvate dehydrogenase protein X component, mitochondrial [K13997]

Modules complete in this genome:
  Citrate cycle, first carbon oxidation, oxaloacetate => 2-oxoglutarate (M00010)
  Citrate cycle, second carbon oxidation, 2-oxoglutarate => oxaloacetate (M00011)
  Gluconeogenesis, oxaloacetate => fructose-6P (M00003)
  Citrate cycle (TCA cycle, Krebs cycle) (M00009)
  Pyruvate oxidation, pyruvate => acetyl-CoA (M00307)
